Cell Envelope Biosynthesis in Xenorhabdus doucetiae FRM16
Subsystem of EMBL GEMs Xenorhabdus doucetiae FRM16, a genome-scale metabolic model of Xenorhabdus doucetiae FRM16. It holds 131 reactions and 53 genes.
The model file names no subsystems; reactions are grouped by the subsystem or pathway that their identifiers have in BiGG, VMH, KEGG or MetaCyc, so a group may be only a fragment of its pathway.

1. 3-oxoacyl-[acyl-carrier-protein] reductase (n-C4:0) (3OAR40), EC 1.1.1.100
   Acetoacetyl-ACP + H+ + Nicotinamide adenine dinucleotide phosphate - reduced ⇌ (3R)-3-Hydroxyacyl-[acyl-carrier protein] + Nicotinamide adenine dinucleotide phosphate  (cytosol)
   Genes: WP_045971062.1 or WP_045972556.1 or WP_045973532.1

2. 3-hydroxyacyl-[acyl-carrier-protein] dehydratase (n-C4:0) (3HAD40), EC 4.2.1.58
   (3R)-3-Hydroxyacyl-[acyl-carrier protein] → But-2-enoyl-[acyl-carrier protein] + H2O  (cytosol)
   Genes: WP_045970023.1 or WP_045972492.1

3. Enoyl-[acyl-carrier-protein] reductase (NADH) (n-C4:0) (EAR40x), EC 2.3.1.-
   But-2-enoyl-[acyl-carrier protein] + H+ + Nicotinamide adenine dinucleotide - reduced → Butyryl-ACP (n-C4:0ACP) + Nicotinamide adenine dinucleotide  (cytosol)
   Genes: WP_045970381.1

4. 3-oxoacyl-[acyl-carrier-protein] synthase (n-C6:0) (3OAS60), EC 2.3.1.86
   Butyryl-ACP (n-C4:0ACP) + H+ + Malonyl-[acyl-carrier protein] → 3-Oxohexanoyl-[acyl-carrier protein] + Acyl carrier protein + CO2  (cytosol)
   Genes: WP_045968614.1 or WP_045971304.1 or WP_045971511.1 or WP_045972729.1 or WP_045972733.1

5. 3-oxoacyl-[acyl-carrier-protein] reductase (n-C6:0) (3OAR60), EC 2.3.1.86
   3-Oxohexanoyl-[acyl-carrier protein] + H+ + Nicotinamide adenine dinucleotide phosphate - reduced ⇌ (R)-3-Hydroxyhexanoyl-[acyl-carrier protein] + Nicotinamide adenine dinucleotide phosphate  (cytosol)
   Genes: WP_045971062.1 or WP_045972556.1 or WP_045973532.1

6. 3-hydroxyacyl-[acyl-carrier-protein] dehydratase (n-C6:0) (3HAD60), EC 4.2.1.59
   (R)-3-Hydroxyhexanoyl-[acyl-carrier protein] → H2O + Trans-Hex-2-enoyl-[acyl-carrier protein]  (cytosol)
   Genes: WP_045970023.1 or WP_045972492.1

7. Enoyl-[acyl-carrier-protein] reductase (NADH) (n-C6:0) (EAR60x), EC 2.3.1.-
   H+ + Nicotinamide adenine dinucleotide - reduced + Trans-Hex-2-enoyl-[acyl-carrier protein] → Hexanoyl-ACP (n-C6:0ACP) + Nicotinamide adenine dinucleotide  (cytosol)
   Genes: WP_045970381.1

8. 3-oxoacyl-[acyl-carrier-protein] synthase (n-C8:0) (3OAS80), EC 2.3.1.86
   H+ + Hexanoyl-ACP (n-C6:0ACP) + Malonyl-[acyl-carrier protein] → 3-Oxooctanoyl-[acyl-carrier protein] + Acyl carrier protein + CO2  (cytosol)
   Genes: WP_045968614.1 or WP_045971304.1 or WP_045971511.1 or WP_045972729.1 or WP_045972733.1

9. 3-oxoacyl-[acyl-carrier-protein] reductase (n-C8:0) (3OAR80), EC 2.3.1.86
   3-Oxooctanoyl-[acyl-carrier protein] + H+ + Nicotinamide adenine dinucleotide phosphate - reduced ⇌ (R)-3-Hydroxyoctanoyl-[acyl-carrier protein] + Nicotinamide adenine dinucleotide phosphate  (cytosol)
   Genes: WP_045971062.1 or WP_045972556.1 or WP_045973532.1

10. 3-hydroxyacyl-[acyl-carrier-protein] dehydratase (n-C8:0) (3HAD80), EC 4.2.1.59
   (R)-3-Hydroxyoctanoyl-[acyl-carrier protein] → H2O + Trans-Oct-2-enoyl-[acyl-carrier protein]  (cytosol)
   Genes: WP_045970023.1 or WP_045972492.1

11. Enoyl-[acyl-carrier-protein] reductase (NADH) (n-C8:0) (EAR80x), EC 2.3.1.-
   H+ + Nicotinamide adenine dinucleotide - reduced + Trans-Oct-2-enoyl-[acyl-carrier protein] → Nicotinamide adenine dinucleotide + Octanoyl-ACP (n-C8:0ACP)  (cytosol)
   Genes: WP_045970381.1

12. 3-oxoacyl-[acyl-carrier-protein] synthase (n-C10:0) (3OAS100), EC 2.3.1.86
   H+ + Malonyl-[acyl-carrier protein] + Octanoyl-ACP (n-C8:0ACP) → 3-Oxodecanoyl-[acyl-carrier protein] + Acyl carrier protein + CO2  (cytosol)
   Genes: WP_045968614.1 or WP_045971304.1 or WP_045971511.1 or WP_045972729.1 or WP_045972733.1

13. 3-oxoacyl-[acyl-carrier-protein] reductase (n-C10:0) (3OAR100), EC 2.3.1.86
   3-Oxodecanoyl-[acyl-carrier protein] + H+ + Nicotinamide adenine dinucleotide phosphate - reduced ⇌ (R)-3-Hydroxydecanoyl-[acyl-carrier protein] + Nicotinamide adenine dinucleotide phosphate  (cytosol)
   Genes: WP_045971062.1 or WP_045972556.1 or WP_045973532.1

14. 3-hydroxyacyl-[acyl-carrier-protein] dehydratase (n-C10:0) (3HAD100), EC 4.2.1.59
   (R)-3-Hydroxydecanoyl-[acyl-carrier protein] → H2O + Trans-Dec-2-enoyl-[acyl-carrier protein]  (cytosol)
   Genes: WP_045970023.1 or WP_045972492.1

15. Enoyl-[acyl-carrier-protein] reductase (NADH) (n-C10:0) (EAR100x), EC 2.3.1.-
   H+ + Nicotinamide adenine dinucleotide - reduced + Trans-Dec-2-enoyl-[acyl-carrier protein] → Decanoyl-ACP (n-C10:0ACP) + Nicotinamide adenine dinucleotide  (cytosol)
   Genes: WP_045970381.1

16. 3-oxoacyl-[acyl-carrier-protein] synthase (n-C12:0) (3OAS120), EC 2.3.1.86
   Decanoyl-ACP (n-C10:0ACP) + H+ + Malonyl-[acyl-carrier protein] → 3-Oxododecanoyl-[acyl-carrier protein] + Acyl carrier protein + CO2  (cytosol)
   Genes: WP_045968614.1 or WP_045971304.1 or WP_045971511.1 or WP_045972729.1 or WP_045972733.1

17. 3-oxoacyl-[acyl-carrier-protein] reductase (n-C12:0) (3OAR120), EC 2.3.1.86
   3-Oxododecanoyl-[acyl-carrier protein] + H+ + Nicotinamide adenine dinucleotide phosphate - reduced ⇌ (R)-3-Hydroxydodecanoyl-[acyl-carrier protein] + Nicotinamide adenine dinucleotide phosphate  (cytosol)
   Genes: WP_045971062.1 or WP_045972556.1 or WP_045973532.1

18. 3-hydroxyacyl-[acyl-carrier-protein] dehydratase (n-C12:0) (3HAD120), EC 4.2.1.59
   (R)-3-Hydroxydodecanoyl-[acyl-carrier protein] → H2O + Trans-Dodec-2-enoyl-[acyl-carrier protein]  (cytosol)
   Genes: WP_045970023.1 or WP_045972492.1

19. Enoyl-[acyl-carrier-protein] reductase (NADH) (n-C12:0) (EAR120x), EC 2.3.1.-
   H+ + Nicotinamide adenine dinucleotide - reduced + Trans-Dodec-2-enoyl-[acyl-carrier protein] → Dodecanoyl-ACP (n-C12:0ACP) + Nicotinamide adenine dinucleotide  (cytosol)
   Genes: WP_045970381.1

20. 3-oxoacyl-[acyl-carrier-protein] synthase (n-C14:0) (3OAS140), EC 2.3.1.86
   Dodecanoyl-ACP (n-C12:0ACP) + H+ + Malonyl-[acyl-carrier protein] → 3-Oxotetradecanoyl-[acyl-carrier protein] + Acyl carrier protein + CO2  (cytosol)
   Genes: WP_045968614.1 or WP_045971304.1 or WP_045971511.1 or WP_045972729.1 or WP_045972733.1

21. 3-oxoacyl-[acyl-carrier-protein] reductase (n-C14:0) (3OAR140), EC 2.3.1.86
   3-Oxotetradecanoyl-[acyl-carrier protein] + H+ + Nicotinamide adenine dinucleotide phosphate - reduced ⇌ (R)-3-Hydroxytetradecanoyl-[acyl-carrier protein] + Nicotinamide adenine dinucleotide phosphate  (cytosol)
   Genes: WP_045971062.1 or WP_045972556.1 or WP_045973532.1

22. 3-hydroxyacyl-[acyl-carrier-protein] dehydratase (n-C14:0) (3HAD140), EC 4.2.1.59
   (R)-3-Hydroxytetradecanoyl-[acyl-carrier protein] → H2O + Trans-Tetradec-2-enoyl-[acyl-carrier protein]  (cytosol)
   Genes: WP_045970023.1 or WP_045972492.1

23. Enoyl-[acyl-carrier-protein] reductase (NADH) (n-C14:0) (EAR140x), EC 2.3.1.-
   H+ + Nicotinamide adenine dinucleotide - reduced + Trans-Tetradec-2-enoyl-[acyl-carrier protein] → Myristoyl-ACP (n-C14:0ACP) + Nicotinamide adenine dinucleotide  (cytosol)
   Genes: WP_045970381.1

24. 3-oxoacyl-[acyl-carrier-protein] synthase (n-C16:0) (3OAS160), EC 2.3.1.86
   H+ + Malonyl-[acyl-carrier protein] + Myristoyl-ACP (n-C14:0ACP) → 3-Oxohexadecanoyl-[acyl-carrier protein] + Acyl carrier protein + CO2  (cytosol)
   Genes: WP_045968614.1 or WP_045971304.1 or WP_045971511.1 or WP_045972729.1 or WP_045972733.1

25. 3-oxoacyl-[acyl-carrier-protein] reductase (n-C16:0) (3OAR160), EC 2.3.1.86
   3-Oxohexadecanoyl-[acyl-carrier protein] + H+ + Nicotinamide adenine dinucleotide phosphate - reduced ⇌ R-3-hydroxypalmitoyl-[acyl-carrier protein] + Nicotinamide adenine dinucleotide phosphate  (cytosol)
   Genes: WP_045971062.1 or WP_045972556.1 or WP_045973532.1

26. 3-hydroxyacyl-[acyl-carrier-protein] dehydratase (n-C16:0) (3HAD160), EC 4.2.1.59
   R-3-hydroxypalmitoyl-[acyl-carrier protein] → H2O + Trans-Hexadec-2-enoyl-[acyl-carrier protein]  (cytosol)
   Genes: WP_045970023.1 or WP_045972492.1

27. Enoyl-[acyl-carrier-protein] reductase (NADH) (n-C16:0) (EAR160x), EC 1.3.1.9
   H+ + Nicotinamide adenine dinucleotide - reduced + Trans-Hexadec-2-enoyl-[acyl-carrier protein] → Nicotinamide adenine dinucleotide + Palmitoyl-ACP (n-C16:0ACP)  (cytosol)
   Genes: WP_045970381.1

28. 3-oxoacyl-[acyl-carrier-protein] synthase (n-C18:0) (3OAS180), EC 2.3.1.41
   H+ + Malonyl-[acyl-carrier protein] + Palmitoyl-ACP (n-C16:0ACP) → 3-Oxooctadecanoyl-[acyl-carrier protein] + Acyl carrier protein + CO2  (cytosol)
   Genes: WP_045968614.1 or WP_045971304.1 or WP_045971511.1 or WP_045972729.1 or WP_045972733.1

29. 3-oxoacyl-[acyl-carrier-protein] reductase (n-C18:0) (3OAR180), EC 1.1.1.100
   3-Oxooctadecanoyl-[acyl-carrier protein] + H+ + Nicotinamide adenine dinucleotide phosphate - reduced ⇌ (R)-3-Hydroxyoctadecanoyl-[acyl-carrier protein] + Nicotinamide adenine dinucleotide phosphate  (cytosol)
   Genes: WP_045971062.1 or WP_045972556.1 or WP_045973532.1

30. 3-hydroxyacyl-[acyl-carrier-protein] dehydratase (n-C18:0) (3HAD180), EC 4.2.1.61
   (R)-3-Hydroxyoctadecanoyl-[acyl-carrier protein] → H2O + Trans-octadec-2-enoyl-[acyl-carrier protein]  (cytosol)
   Genes: WP_045970023.1 or WP_045972492.1

31. Enoyl-[acyl-carrier-protein] reductase (NADH) (n-C18:0) (EAR180x), EC 1.3.1.9
   H+ + Nicotinamide adenine dinucleotide - reduced + Trans-octadec-2-enoyl-[acyl-carrier protein] → Nicotinamide adenine dinucleotide + Octadecanoyl-ACP (n-C18:0ACP)  (cytosol)
   Genes: WP_045970381.1

32. Enoyl-[acyl-carrier-protein] reductase (NADPH) (n-C18:0) (EAR180y), EC 1.3.1.10
   H+ + Nicotinamide adenine dinucleotide phosphate - reduced + Trans-octadec-2-enoyl-[acyl-carrier protein] → Nicotinamide adenine dinucleotide phosphate + Octadecanoyl-ACP (n-C18:0ACP)  (cytosol)
   Genes: WP_045970381.1

33. Acyl-[acyl-carrier-protein] synthetase (n-C14:0) (AACPS1), EC 6.2.1.20
   Acyl carrier protein + ATP + Tetradecanoate (n-C14:0) → AMP + Myristoyl-ACP (n-C14:0ACP) + Diphosphate  (cytosol)
   Genes: WP_045969426.1 or (WP_012989255.1 and WP_045969426.1)

34. Fatty-acyl-ACP hydrolase (FA140ACPHi), EC 3.1.2.14
   H2O + Myristoyl-ACP (n-C14:0ACP) → Acyl carrier protein + H+ + Tetradecanoate (n-C14:0)  (cytosol)
   Genes: WP_045968864.1

35. Acyl-[acyl-carrier-protein] synthetase  (n-C14:1) (AACPS2), EC 6.2.1.20
   Acyl carrier protein + ATP + Tetradecenoate (n-C14:1) → AMP + Diphosphate + Cis-tetradec-7-enoyl-[acyl-carrier protein] (n-C14:1)  (cytosol)
   Genes: WP_045969426.1 or (WP_012989255.1 and WP_045969426.1)

36. 3-oxoacyl-[acyl-carrier-protein] synthase (n-C16:1) (3OAS161), EC 2.3.1.41
   H+ + Malonyl-[acyl-carrier protein] + Cis-tetradec-7-enoyl-[acyl-carrier protein] (n-C14:1) → 3-oxo-cis-palm-9-eoyl-[acyl-carrier protein] + Acyl carrier protein + CO2  (cytosol)
   Genes: WP_045968614.1 or WP_045971511.1 or WP_045972729.1 or WP_045972733.1

37. 3-oxoacyl-[acyl-carrier-protein] reductase (n-C16:1) (3OAR161), EC 1.1.1.100
   3-oxo-cis-palm-9-eoyl-[acyl-carrier protein] + H+ + Nicotinamide adenine dinucleotide phosphate - reduced → (R)-3-hydroxy-cis-palm-9-eoyl-[acyl-carrier protein] + Nicotinamide adenine dinucleotide phosphate  (cytosol)
   Genes: WP_045971062.1 or WP_045972556.1 or WP_045973532.1

38. 3-hydroxyacyl-[acyl-carrier-protein] dehydratase (n-C16:1) (3HAD161), EC 4.2.1.61
   (R)-3-hydroxy-cis-palm-9-eoyl-[acyl-carrier protein] → H2O + Trans-3-cis-9-palmitoleoyl-[acyl-carrier protein]  (cytosol)
   Genes: WP_045970023.1 or WP_045972492.1

39. Enoyl-[acyl-carrier-protein] reductase (NADH) (n-C16:1) (EAR161x), EC 1.3.1.9
   H+ + Nicotinamide adenine dinucleotide - reduced + Trans-3-cis-9-palmitoleoyl-[acyl-carrier protein] → Cis-hexadec-9-enoyl-[acyl-carrier protein] (n-C16:1) + Nicotinamide adenine dinucleotide  (cytosol)
   Genes: WP_045970381.1

40. 3-oxoacyl-[acyl-carrier-protein] synthase (n-C18:1) (3OAS181), EC 2.3.1.179
   H+ + Cis-hexadec-9-enoyl-[acyl-carrier protein] (n-C16:1) + Malonyl-[acyl-carrier protein] → 3-oxo-cis-vacc-11-enoyl-[acyl-carrier protein] + Acyl carrier protein + CO2  (cytosol)
   Genes: WP_045968614.1 or WP_045971304.1 or WP_045972729.1 or WP_045972733.1

41. 3-oxoacyl-[acyl-carrier-protein] reductase (n-C18:1) (3OAR181), EC 1.1.1.100
   3-oxo-cis-vacc-11-enoyl-[acyl-carrier protein] + H+ + Nicotinamide adenine dinucleotide phosphate - reduced → (R)-3-hydroxy-cis-vacc-11-enoyl-[acyl-carrier protein] + Nicotinamide adenine dinucleotide phosphate  (cytosol)
   Genes: WP_045971062.1 or WP_045972556.1 or WP_045973532.1

42. 3-hydroxyacyl-[acyl-carrier-protein] dehydratase (n-C18:1) (3HAD181), EC 4.2.1.61
   (R)-3-hydroxy-cis-vacc-11-enoyl-[acyl-carrier protein] → H2O + Trans-3-cis-11-vacceoyl-[acyl-carrier protein]  (cytosol)
   Genes: WP_045970023.1 or WP_045972492.1

43. Enoyl-[acyl-carrier-protein] reductase (NADH) (n-C18:1) (EAR181x), EC 1.3.1.9
   H+ + Nicotinamide adenine dinucleotide - reduced + Trans-3-cis-11-vacceoyl-[acyl-carrier protein] → Nicotinamide adenine dinucleotide + Cis-octadec-11-enoyl-[acyl-carrier protein] (n-C18:1)  (cytosol)
   Genes: WP_045970381.1

44. Enoyl-[acyl-carrier-protein] reductase (NADPH) (n-C18:1) (EAR181y), EC 1.3.1.10
   H+ + Nicotinamide adenine dinucleotide phosphate - reduced + Trans-3-cis-11-vacceoyl-[acyl-carrier protein] → Nicotinamide adenine dinucleotide phosphate + Cis-octadec-11-enoyl-[acyl-carrier protein] (n-C18:1)  (cytosol)
   Genes: WP_045970381.1

45. Acyl-[acyl-carrier-protein] synthetase  (n-C16:0) (AACPS3), EC 6.2.1.20
   Acyl carrier protein + ATP + Hexadecanoate (n-C16:0) → AMP + Palmitoyl-ACP (n-C16:0ACP) + Diphosphate  (cytosol)
   Genes: WP_045969426.1 or (WP_012989255.1 and WP_045969426.1)

46. Fatty-acyl-ACP hydrolase (FA160ACPHi), EC 3.1.2.14
   H2O + Palmitoyl-ACP (n-C16:0ACP) → Acyl carrier protein + H+ + Hexadecanoate (n-C16:0)  (cytosol)
   Genes: WP_045968864.1

47. Acyl-[acyl-carrier-protein] synthetase  (n-C16:1) (AACPS4)
   Acyl carrier protein + ATP + Hexadecenoate (n-C16:1) → AMP + Cis-hexadec-9-enoyl-[acyl-carrier protein] (n-C16:1) + Diphosphate  (cytosol)
   Genes: WP_045969426.1 or (WP_012989255.1 and WP_045969426.1)

48. Fatty-acyl-ACP hydrolase (FA161ACPHi), EC 3.1.2.14
   H2O + Cis-hexadec-9-enoyl-[acyl-carrier protein] (n-C16:1) → Acyl carrier protein + H+ + Hexadecenoate (n-C16:1)  (cytosol)
   Genes: WP_045968864.1

49. Acyl-[acyl-carrier-protein] synthetase  (n-C18:1) (AACPS5)
   Acyl carrier protein + ATP + Octadecenoate (n-C18:1) → AMP + Cis-octadec-11-enoyl-[acyl-carrier protein] (n-C18:1) + Diphosphate  (cytosol)
   Genes: WP_045969426.1 or (WP_012989255.1 and WP_045969426.1)

50. Acyl-[acyl-carrier-protein] synthetase  (n-C18:0) (AACPS6), EC 6.2.1.20
   Acyl carrier protein + ATP + Octadecanoate (n-C18:0) → AMP + Octadecanoyl-ACP (n-C18:0ACP) + Diphosphate  (cytosol)
   Genes: WP_012989255.1 and WP_045969426.1

51. Acyl-[acyl-carrier-protein] synthetase  (n-C12:0) (AACPS7), EC 6.2.1.
   Acyl carrier protein + ATP + Dodecanoate (n-C12:0) → AMP + Dodecanoyl-ACP (n-C12:0ACP) + Diphosphate  (cytosol)
   Genes: WP_012989255.1 and WP_045969426.1

52. Fatty-acyl-ACP hydrolase (FA120ACPHi), EC 3.1.2.21
   Dodecanoyl-ACP (n-C12:0ACP) + H2O → Acyl carrier protein + Dodecanoate (n-C12:0) + H+  (cytosol)
   Genes: WP_045968864.1

53. Acyl-[acyl-carrier-protein] synthetase  (n-C10:0) (AACPS8), EC 6.2.1.20
   Acyl carrier protein + ATP + Decanoate (n-C10:0) → AMP + Decanoyl-ACP (n-C10:0ACP) + Diphosphate  (cytosol)
   Genes: WP_012989255.1 and WP_045969426.1

54. Fatty-acyl-ACP hydrolase (FA100ACPHi), EC 3.1.2.21
   Decanoyl-ACP (n-C10:0ACP) + H2O → Acyl carrier protein + Decanoate (n-C10:0) + H+  (cytosol)
   Genes: WP_045968864.1

55. Acyl-[acyl-carrier-protein] synthetase  (n-C8:0) (AACPS9), EC 6.2.1.
   Acyl carrier protein + ATP + Octanoate (n-C8:0) → AMP + Octanoyl-ACP (n-C8:0ACP) + Diphosphate  (cytosol)
   Genes: WP_012989255.1 and WP_045969426.1

56. Fatty-acyl-ACP hydrolase (FA80ACPHi), EC 3.1.2.21
   H2O + Octanoyl-ACP (n-C8:0ACP) → Acyl carrier protein + H+ + Octanoate (n-C8:0)  (cytosol)
   Genes: WP_045968864.1

57. Enoyl-[acyl-carrier-protein] reductase (NADPH) (n-C16:1) (EAR161y), EC 1.3.1.10
   H+ + Nicotinamide adenine dinucleotide phosphate - reduced + Trans-3-cis-9-palmitoleoyl-[acyl-carrier protein] → Cis-hexadec-9-enoyl-[acyl-carrier protein] (n-C16:1) + Nicotinamide adenine dinucleotide phosphate  (cytosol)
   Genes: WP_045970381.1

58. Fatty-acyl-ACP hydrolase (FA141ACPHi), EC 3.1.2.14
   H2O + Cis-tetradec-7-enoyl-[acyl-carrier protein] (n-C14:1) → Acyl carrier protein + H+ + Tetradecenoate (n-C14:1)  (cytosol)
   Genes: WP_045968864.1

59. Enoyl-[acyl-carrier-protein] reductase (NADPH) (n-C16:0) (EAR160y), EC 1.3.1.10
   H+ + Nicotinamide adenine dinucleotide phosphate - reduced + Trans-Hexadec-2-enoyl-[acyl-carrier protein] → Nicotinamide adenine dinucleotide phosphate + Palmitoyl-ACP (n-C16:0ACP)  (cytosol)
   Genes: WP_045970381.1

60. Enoyl-[acyl-carrier-protein] reductase (NADPH) (n-C14:0) (EAR140y), EC 2.3.1.86
   H+ + Nicotinamide adenine dinucleotide phosphate - reduced + Trans-Tetradec-2-enoyl-[acyl-carrier protein] → Myristoyl-ACP (n-C14:0ACP) + Nicotinamide adenine dinucleotide phosphate  (cytosol)
   Genes: WP_045970381.1

61. Enoyl-[acyl-carrier-protein] reductase (NADPH) (n-C12:0) (EAR120y), EC 2.3.1.86
   H+ + Nicotinamide adenine dinucleotide phosphate - reduced + Trans-Dodec-2-enoyl-[acyl-carrier protein] → Dodecanoyl-ACP (n-C12:0ACP) + Nicotinamide adenine dinucleotide phosphate  (cytosol)
   Genes: WP_045970381.1

62. Enoyl-[acyl-carrier-protein] reductase (NADPH) (n-C10:0) (EAR100y), EC 2.3.1.86
   H+ + Nicotinamide adenine dinucleotide phosphate - reduced + Trans-Dec-2-enoyl-[acyl-carrier protein] → Decanoyl-ACP (n-C10:0ACP) + Nicotinamide adenine dinucleotide phosphate  (cytosol)
   Genes: WP_045970381.1

63. Trans-2-decenoyl-ACP isomerase (T2DECAI)
   Trans-Dec-2-enoyl-[acyl-carrier protein] ⇌ Cis-dec-3-enoyl-[acyl-carrier protein] (n-C10:1)  (cytosol)
   Genes: WP_045970023.1

64. 3-oxoacyl-[acyl-carrier-protein] synthase (n-C12:1) (3OAS121), EC 2.3.1.41
   Cis-dec-3-enoyl-[acyl-carrier protein] (n-C10:1) + H+ + Malonyl-[acyl-carrier protein] → 3-oxo-cis-dodec-5-enoyl-[acyl-carrier protein] + Acyl carrier protein + CO2  (cytosol)
   Genes: WP_045968614.1 or WP_045971511.1 or WP_045972729.1 or WP_045972733.1

65. 3-oxoacyl-[acyl-carrier-protein] reductase (n-C12:1) (3OAR121), EC 1.1.1.100
   3-oxo-cis-dodec-5-enoyl-[acyl-carrier protein] + H+ + Nicotinamide adenine dinucleotide phosphate - reduced → (R)-3-hydroxy-cis-dodec-5-enoyl-[acyl-carrier protein] + Nicotinamide adenine dinucleotide phosphate  (cytosol)
   Genes: WP_045971062.1 or WP_045972556.1 or WP_045973532.1

66. 3-hydroxyacyl-[acyl-carrier-protein] dehydratase (n-C12:1) (3HAD121), EC 4.2.1.61
   (R)-3-hydroxy-cis-dodec-5-enoyl-[acyl-carrier protein] → H2O + Trans-3-cis-5-dodecenoyl-[acyl-carrier protein]  (cytosol)
   Genes: WP_045970023.1 or WP_045972492.1

67. Enoyl-[acyl-carrier-protein] reductase (NADH) (n-C12:1) (EAR121x), EC 1.3.1.9
   H+ + Nicotinamide adenine dinucleotide - reduced + Trans-3-cis-5-dodecenoyl-[acyl-carrier protein] → Cis-dodec-5-enoyl-[acyl-carrier protein] (n-C12:1) + Nicotinamide adenine dinucleotide  (cytosol)
   Genes: WP_045970381.1

68. 3-oxoacyl-[acyl-carrier-protein] synthase (n-C14:1) (3OAS141), EC 2.3.1.41
   Cis-dodec-5-enoyl-[acyl-carrier protein] (n-C12:1) + H+ + Malonyl-[acyl-carrier protein] → 3-oxo-cis-myristol-7-eoyl-[acyl-carrier protein] + Acyl carrier protein + CO2  (cytosol)
   Genes: WP_045968614.1 or WP_045971511.1 or WP_045972729.1 or WP_045972733.1

69. 3-oxoacyl-[acyl-carrier-protein] reductase (n-C14:1) (3OAR141), EC 1.1.1.100
   3-oxo-cis-myristol-7-eoyl-[acyl-carrier protein] + H+ + Nicotinamide adenine dinucleotide phosphate - reduced → (R)-3-hydroxy-cis-myristol-7-eoyl-[acyl-carrier protein] + Nicotinamide adenine dinucleotide phosphate  (cytosol)
   Genes: WP_045971062.1 or WP_045972556.1 or WP_045973532.1

70. 3-hydroxyacyl-[acyl-carrier-protein] dehydratase (n-C14:1) (3HAD141), EC 4.2.1.61
   (R)-3-hydroxy-cis-myristol-7-eoyl-[acyl-carrier protein] → H2O + Trans-3-cis-7-myristoleoyl-[acyl-carrier protein]  (cytosol)
   Genes: WP_045970023.1 or WP_045972492.1

71. Enoyl-[acyl-carrier-protein] reductase (NADH) (n-C14:1) (EAR141x), EC 1.3.1.9
   H+ + Nicotinamide adenine dinucleotide - reduced + Trans-3-cis-7-myristoleoyl-[acyl-carrier protein] → Nicotinamide adenine dinucleotide + Cis-tetradec-7-enoyl-[acyl-carrier protein] (n-C14:1)  (cytosol)
   Genes: WP_045970381.1

72. Enoyl-[acyl-carrier-protein] reductase (NADPH) (n-C14:1) (EAR141y), EC 1.3.1.10
   H+ + Nicotinamide adenine dinucleotide phosphate - reduced + Trans-3-cis-7-myristoleoyl-[acyl-carrier protein] → Nicotinamide adenine dinucleotide phosphate + Cis-tetradec-7-enoyl-[acyl-carrier protein] (n-C14:1)  (cytosol)
   Genes: WP_045970381.1

73. Enoyl-[acyl-carrier-protein] reductase (NADPH) (n-C12:1) (EAR121y), EC 1.3.1.10
   H+ + Nicotinamide adenine dinucleotide phosphate - reduced + Trans-3-cis-5-dodecenoyl-[acyl-carrier protein] → Cis-dodec-5-enoyl-[acyl-carrier protein] (n-C12:1) + Nicotinamide adenine dinucleotide phosphate  (cytosol)
   Genes: WP_045970381.1

74. Enoyl-[acyl-carrier-protein] reductase (NADPH) (n-C8:0) (EAR80y), EC 2.3.1.86
   H+ + Nicotinamide adenine dinucleotide phosphate - reduced + Trans-Oct-2-enoyl-[acyl-carrier protein] → Nicotinamide adenine dinucleotide phosphate + Octanoyl-ACP (n-C8:0ACP)  (cytosol)
   Genes: WP_045970381.1

75. Enoyl-[acyl-carrier-protein] reductase (NADPH) (n-C6:0) (EAR60y), EC 2.3.1.86
   H+ + Nicotinamide adenine dinucleotide phosphate - reduced + Trans-Hex-2-enoyl-[acyl-carrier protein] → Hexanoyl-ACP (n-C6:0ACP) + Nicotinamide adenine dinucleotide phosphate  (cytosol)
   Genes: WP_045970381.1

76. Enoyl-[acyl-carrier-protein] reductase (NADPH) (n-C4:0) (EAR40y), EC 2.3.1.86
   But-2-enoyl-[acyl-carrier protein] + H+ + Nicotinamide adenine dinucleotide phosphate - reduced → Butyryl-ACP (n-C4:0ACP) + Nicotinamide adenine dinucleotide phosphate  (cytosol)
   Genes: WP_045970381.1

77. D-alanine-D-alanine ligase (reversible) (ALAALAr), EC 6.3.2.4
   2 D-Alanine + ATP ⇌ ADP + D-Alanyl-D-alanine + H+ + Phosphate  (cytosol)
   Genes: WP_045972087.1 or WP_052705634.1

78. UDP-N-acetylmuramoyl-L-alanyl-D-glutamyl-meso-2,6-diaminopimeloyl-D-alanyl-D-alanine synthetase (UGMDDS), EC 6.3.2.10
   D-Alanyl-D-alanine + ATP + UDP-N-acetylmuramoyl-L-alanyl-D-gamma-glutamyl-meso-2,6-diaminopimelate → ADP + H+ + Phosphate + UDP-N-acetylmuramoyl-L-alanyl-D-glutamyl-meso-2,6-diaminopimeloyl-D-alanyl-D-alanine  (cytosol)
   Genes: WP_045972097.1

79. Phospho-N-acetylmuramoyl-pentapeptide-transferase (meso-2,6-diaminopimelate) (PAPPT3), EC 2.7.8.13
   Undecaprenyl phosphate + UDP-N-acetylmuramoyl-L-alanyl-D-glutamyl-meso-2,6-diaminopimeloyl-D-alanyl-D-alanine → Undecaprenyl-diphospho-N-acetylmuramoyl-L-alanyl-D-glutamyl-meso-2,6-diaminopimeloyl-D-alanyl-D-alanine + UMP  (cytosol)
   Genes: WP_045972095.1

80. UDP-N-acetylglucosamine-N-acetylmuramyl-(pentapeptide)pyrophosphoryl-undecaprenol N-acetylglucosamine transferase (UAGPT3), EC 2.4.1.227
   UDP-N-acetyl-D-glucosamine + Undecaprenyl-diphospho-N-acetylmuramoyl-L-alanyl-D-glutamyl-meso-2,6-diaminopimeloyl-D-alanyl-D-alanine → H+ + Undecaprenyl-diphospho-N-acetylmuramoyl-(N-acetylglucosamine)-L-ala-D-glu-meso-2,6-diaminopimeloyl-D-ala-D-ala + UDP  (cytosol)
   Genes: WP_045972091.1

81. Fatty-acid-CoA ligase (decanoate transport via vectoral Co-A coupling) (FACOAL100t2pp)
   ATP [cytosol] + Coenzyme A [cytosol] + Decanoate (n-C10:0) [periplasm] + H+ [periplasm] → AMP [cytosol] + Decanoyl-CoA (n-C10:0CoA) [cytosol] + H+ [cytosol] + Diphosphate [cytosol]
   Genes: WP_045970701.1 or WP_045971578.1

82. Fatty-acid-CoA thioesterase (decanoate) (FACOAE100), EC 3.1.2.2
   Decanoyl-CoA (n-C10:0CoA) + H2O → Coenzyme A + Decanoate (n-C10:0) + H+  (cytosol)
   Genes: WP_045968970.1

83. Fatty-acid-CoA ligase (dodecanoate transport via vectoral Co-A coupling) (FACOAL120t2pp)
   ATP [cytosol] + Coenzyme A [cytosol] + Dodecanoate (n-C12:0) [periplasm] + H+ [periplasm] → AMP [cytosol] + Dodecanoyl-CoA (n-C12:0CoA) [cytosol] + H+ [cytosol] + Diphosphate [cytosol]
   Genes: WP_045970701.1 or WP_045971578.1

84. Fatty-acid-CoA thioesterase (dodecanoate) (FACOAE120), EC 3.1.2.2
   Dodecanoyl-CoA (n-C12:0CoA) + H2O → Coenzyme A + Dodecanoate (n-C12:0) + H+  (cytosol)
   Genes: WP_045968970.1

85. Fatty-acid-CoA ligase (tetradecanoate transport via vectoral Co-A coupling) (FACOAL140t2pp)
   ATP [cytosol] + Coenzyme A [cytosol] + H+ [periplasm] + Tetradecanoate (n-C14:0) [periplasm] → AMP [cytosol] + H+ [cytosol] + Diphosphate [cytosol] + Tetradecanoyl-CoA (n-C14:0CoA) [cytosol]
   Genes: WP_045970701.1 or WP_045971578.1

86. Fatty-acid-CoA thioesterase (tetradecanoate) (FACOAE140), EC 3.1.2.2
   H2O + Tetradecanoyl-CoA (n-C14:0CoA) → Coenzyme A + H+ + Tetradecanoate (n-C14:0)  (cytosol)
   Genes: WP_045968970.1 or WP_045973483.1

87. Fatty-acid-CoA ligase (tetradecenoate transport via vectoral Co-A coupling) (FACOAL141t2pp)
   ATP [cytosol] + Coenzyme A [cytosol] + H+ [periplasm] + Tetradecenoate (n-C14:1) [periplasm] → AMP [cytosol] + H+ [cytosol] + Diphosphate [cytosol] + Tetradecenoyl-CoA (n-C14:1CoA) [cytosol]
   Genes: WP_045970701.1 or WP_045971578.1

88. Fatty-acid-CoA thioesterase (tetradecenoate) (FACOAE141)
   H2O + Tetradecenoyl-CoA (n-C14:1CoA) → Coenzyme A + H+ + Tetradecenoate (n-C14:1)  (cytosol)
   Genes: WP_045968970.1

89. Fatty-acid-CoA ligase (hexadecanoate transport via vectoral Co-A coupling) (FACOAL160t2pp)
   ATP [cytosol] + Coenzyme A [cytosol] + H+ [periplasm] + Hexadecanoate (n-C16:0) [periplasm] → AMP [cytosol] + H+ [cytosol] + Palmitoyl-CoA (n-C16:0CoA) [cytosol] + Diphosphate [cytosol]
   Genes: WP_045970701.1 or WP_045971578.1

90. Fatty-acid-CoA thioesterase (hexadecanoate) (FACOAE160), EC 3.1.2.22
   H2O + Palmitoyl-CoA (n-C16:0CoA) → Coenzyme A + H+ + Hexadecanoate (n-C16:0)  (cytosol)
   Genes: WP_045968970.1 or WP_045973483.1

91. Fatty-acid-CoA ligase (hexadecenoate transport via vectoral Co-A coupling) (FACOAL161t2pp)
   ATP [cytosol] + Coenzyme A [cytosol] + H+ [periplasm] + Hexadecenoate (n-C16:1) [periplasm] → AMP [cytosol] + H+ [cytosol] + Hexadecenoyl-CoA (n-C16:1CoA) [cytosol] + Diphosphate [cytosol]
   Genes: WP_045970701.1 or WP_045971578.1

92. Fatty-acid-CoA thioesterase (hexadecenoate) (FACOAE161)
   H2O + Hexadecenoyl-CoA (n-C16:1CoA) → Coenzyme A + H+ + Hexadecenoate (n-C16:1)  (cytosol)
   Genes: WP_045968970.1 or WP_045973483.1

93. Fatty-acid-CoA ligase (octadecanoate transport via vectoral Co-A coupling) (FACOAL180t2pp)
   ATP [cytosol] + Coenzyme A [cytosol] + H+ [periplasm] + Octadecanoate (n-C18:0) [periplasm] → AMP [cytosol] + H+ [cytosol] + Diphosphate [cytosol] + Stearoyl-CoA (n-C18:0CoA) [cytosol]
   Genes: WP_045970701.1 or WP_045971578.1

94. Fatty-acid-CoA thioesterase (octadecanoate) (FACOAE180), EC 3.1.2.2
   H2O + Stearoyl-CoA (n-C18:0CoA) → Coenzyme A + H+ + Octadecanoate (n-C18:0)  (cytosol)
   Genes: WP_045968970.1

95. Fatty-acid-CoA ligase (octadecenoate transport via vectoral Co-A coupling) (FACOAL181t2pp)
   ATP [cytosol] + Coenzyme A [cytosol] + H+ [periplasm] + Octadecenoate (n-C18:1) [periplasm] → AMP [cytosol] + H+ [cytosol] + Octadecenoyl-CoA (n-C18:1CoA) [cytosol] + Diphosphate [cytosol]
   Genes: WP_045970701.1 or WP_045971578.1

96. Fatty-acid-CoA thioesterase (octadecenoate) (FACOAE181)
   H2O + Octadecenoyl-CoA (n-C18:1CoA) → Coenzyme A + H+ + Octadecenoate (n-C18:1)  (cytosol)
   Genes: WP_045968970.1

97. Fatty-acid-CoA ligase (hexanoate transport via vectoral Co-A coupling) (FACOAL60t2pp)
   ATP [cytosol] + Coenzyme A [cytosol] + H+ [periplasm] + Hexanoate (n-C6:0) [periplasm] → AMP [cytosol] + H+ [cytosol] + Hexanoyl-CoA (n-C6:0CoA) [cytosol] + Diphosphate [cytosol]
   Genes: WP_045970701.1 or WP_045971578.1

98. Fatty-acid-CoA thioesterase (hexanoate) (FACOAE60)
   H2O + Hexanoyl-CoA (n-C6:0CoA) → Coenzyme A + H+ + Hexanoate (n-C6:0)  (cytosol)
   Genes: WP_045968970.1

99. Fatty-acid-CoA ligase (octanoate transport via vectoral Co-A coupling) (FACOAL80t2pp)
   ATP [cytosol] + Coenzyme A [cytosol] + H+ [periplasm] + Octanoate (n-C8:0) [periplasm] → AMP [cytosol] + H+ [cytosol] + Octanoyl-CoA (n-C8:0CoA) [cytosol] + Diphosphate [cytosol]
   Genes: WP_045970701.1 or WP_045971578.1

100. Fatty-acid-CoA thioesterase (octanoate) (FACOAE80)
   H2O + Octanoyl-CoA (n-C8:0CoA) → Coenzyme A + H+ + Octanoate (n-C8:0)  (cytosol)
   Genes: WP_045968970.1

101. Glucosamine-1-phosphate N-acetyltransferase (G1PACT), EC 2.3.1.157
   Acetyl-CoA + D-Glucosamine 1-phosphate → N-Acetyl-D-glucosamine 1-phosphate + Coenzyme A + H+  (cytosol)
   Genes: WP_045967698.1

102. UDP-N-acetylglucosamine diphosphorylase (UAGDP), EC 2.7.7.23
   N-Acetyl-D-glucosamine 1-phosphate + H+ + UTP → Diphosphate + UDP-N-acetyl-D-glucosamine  (cytosol)
   Genes: WP_045967698.1

103. UDP-N-acetylglucosamine:undecaprenylphosphate N-acetylglucosamine -1-phosphate transferase (ACGAMT)
   UDP-N-acetyl-D-glucosamine + Undecaprenyl phosphate → UMP + Undecaprenyl diphospho N-acetyl-glucosamine  (cytosol)
   Genes: WP_045968132.1

104. UDP-N-acetyl-D-mannosaminuronic acid transferase (ACMAMUT), EC 2.4.1.180
   UDP-N-acetyl-D-mannosaminouronate + Undecaprenyl diphospho N-acetyl-glucosamine → H+ + UDP + Undecaprenyl-diphospho-N-acetylglucosamine-N-acetylmannosaminuronate  (cytosol)
   Genes: WP_045968154.1

105. DTDP-N-4-acetamido-4,6-dideoxy-D-galactose transferase (AADDGT), EC 2.4.1.325
   DTDP-4-acetamido-4,6-dideoxy-D-galactose + Undecaprenyl-diphospho-N-acetylglucosamine-N-acetylmannosaminuronate → DTDP + H+ + Undecaprenyl-diphospho N-acetylglucosamine-N-acetylmannosaminuronate-N-acetamido-4,6-dideoxy-D-galactose  (cytosol)
   Genes: WP_045968149.1 or WP_045968151.1

106. UDP-N-acetylglucosamine 2-epimerase (UAG2E), EC 5.1.3.14
   UDP-N-acetyl-D-glucosamine ⇌ UDP-N-acetyl-D-mannosamine  (cytosol)
   Genes: WP_045967914.1 or WP_045968136.1

107. UDP-N-acetyl-D-mannosamine oxidoreductase (UACMAMO), EC 1.1.1.336
   H2O + 2 Nicotinamide adenine dinucleotide + UDP-N-acetyl-D-mannosamine → 3 H+ + 2 Nicotinamide adenine dinucleotide - reduced + UDP-N-acetyl-D-mannosaminouronate  (cytosol)
   Genes: WP_045968138.1

108. UDP-N-acetylglucosamine 1-carboxyvinyltransferase (UAGCVT), EC 2.5.1.7
   Phosphoenolpyruvate + UDP-N-acetyl-D-glucosamine → Phosphate + UDP-N-acetyl-3-O-(1-carboxyvinyl)-D-glucosamine  (cytosol)
   Genes: WP_045972794.1

109. UDP-N-acetylenolpyruvoylglucosamine reductase (UAPGR), EC 1.3.1.98
   H+ + Nicotinamide adenine dinucleotide phosphate - reduced + UDP-N-acetyl-3-O-(1-carboxyvinyl)-D-glucosamine → Nicotinamide adenine dinucleotide phosphate + UDP-N-acetylmuramate  (cytosol)
   Genes: WP_045968032.1

110. UDP-N-acetylmuramoyl-L-alanine synthetase (UAMAS), EC 6.3.2.8
   L-Alanine + ATP + UDP-N-acetylmuramate → ADP + H+ + Phosphate + UDP-N-acetylmuramoyl-L-alanine  (cytosol)
   Genes: WP_045972089.1

111. UDP-N-acetylmuramoyl-L-alanyl-D-glutamate synthetase (UAMAGS), EC 6.3.2.9
   ATP + D-Glutamate + UDP-N-acetylmuramoyl-L-alanine → ADP + H+ + Phosphate + UDP-N-acetylmuramoyl-L-alanyl-D-glutamate  (cytosol)
   Genes: WP_045973629.1

112. UDP-N-acetylmuramoyl-L-alanyl-D-glutamyl-meso-2,6-diaminopimelate synthetase (UAAGDS), EC 6.3.2.13
   Meso-2,6-Diaminoheptanedioate + ATP + UDP-N-acetylmuramoyl-L-alanyl-D-glutamate → ADP + H+ + Phosphate + UDP-N-acetylmuramoyl-L-alanyl-D-gamma-glutamyl-meso-2,6-diaminopimelate  (cytosol)
   Genes: WP_045972099.1

113. Glucose-1-phosphate thymidylyltransferase (G1PTT), EC 2.7.7.24
   DTTP + D-Glucose 1-phosphate + H+ → DTDPglucose + Diphosphate  (cytosol)
   Genes: WP_045968142.1

114. DTDPglucose 4,6-dehydratase (TDPGDH), EC 4.2.1.46
   DTDPglucose → DTDP-4-dehydro-6-deoxy-D-glucose + H2O  (cytosol)
   Genes: WP_045967918.1 or WP_045968140.1 or WP_045972362.1

115. DTDP-4-amino-4,6-dideoxy-D-glucose transaminase (TDPAGTA), EC 2.6.1.59
   DTDP-4-dehydro-6-deoxy-D-glucose + L-Glutamate → 2-Oxoglutarate + DTDP-4-amino-4,6-dideoxy-D-galactose  (cytosol)
   Genes: WP_045968145.1

116. DTDP-4-amino-4,6-dideoxy-D-glucose acetyltransferase (TDPADGAT), EC 2.3.1.210
   Acetyl-CoA + DTDP-4-amino-4,6-dideoxy-D-galactose → Coenzyme A + DTDP-4-acetamido-4,6-dideoxy-D-galactose + H+  (cytosol)
   Genes: WP_045968143.1

117. DTDP-4-dehydrorhamnose 3,5-epimerase (TDPDRE), EC 5.1.3.13
   DTDP-4-dehydro-6-deoxy-D-glucose → DTDP-4-dehydro-6-deoxy-L-mannose  (cytosol)

118. DTDP-4-dehydrorhamnose reductase (TDPDRR), EC 1.1.1.133
   DTDP-4-dehydro-6-deoxy-L-mannose + H+ + Nicotinamide adenine dinucleotide phosphate - reduced → DTDP-L-rhamnose + Nicotinamide adenine dinucleotide phosphate  (cytosol)
   Genes: WP_045967916.1

119. UTP-glucose-1-phosphate uridylyltransferase (irreversible) (GALUi), EC 2.7.7.9
   D-Glucose 1-phosphate + H+ + UTP → Diphosphate + UDPglucose  (cytosol)
   Genes: WP_045970946.1

120. UDPglucose 6-dehydrogenase (UDPGD), EC 1.1.1.22
   H2O + 2 Nicotinamide adenine dinucleotide + UDPglucose → 3 H+ + 2 Nicotinamide adenine dinucleotide - reduced + UDP-D-glucuronate  (cytosol)
   Genes: WP_045970944.1

121. Glutamine-fructose-6-phosphate transaminase (GF6PTA), EC 2.6.1.16
   D-Fructose 6-phosphate + L-Glutamine → D-Glucosamine 6-phosphate + L-Glutamate  (cytosol)
   Genes: WP_045967696.1

122. Phosphoglucosamine mutase (PGAMT), EC 5.4.2.10
   D-Glucosamine 1-phosphate ⇌ D-Glucosamine 6-phosphate  (cytosol)
   Genes: WP_045968319.1

123. Glutamate racemase (GLUR), EC 5.1.1.3
   D-Glutamate ⇌ L-Glutamate  (cytosol)
   Genes: WP_045968030.1

124. Mannose-1-phosphate guanylyltransferase (GDP) (MAN1PT2), EC 2.7.7.22
   GDP + H+ + D-Mannose 1-phosphate → GDP-D-mannose + Phosphate  (cytosol)
   Genes: WP_052705620.1

125. GDP-mannose mannosyl hydrolase (GDPMNH)
   GDP-D-mannose + H2O → GDP + H+ + D-Mannose  (cytosol)

126. Myo-inositol 1-phosphatase (MI1PP), EC 3.1.3.25
   H2O + 1D-myo-Inositol 1-phosphate → Myo-Inositol + Phosphate  (cytosol)
   Genes: WP_045971755.1

127. Phosphlipase A (phosphatidylethanolamine) (PLIPA2)
   H2O + 0.02 Phosphatidylethanolamine (ecoli) → H+ + 0.36 Hexadecanoate (n-C16:0) + 0.07 Hexadecenoate (n-C16:1) + 0.5 Octadecenoate (n-C18:1) + 0.02 Tetradecanoate (n-C14:0) + 0.05 Tetradecenoate (n-C14:1) + 0.02 Acyl-glycerophosphoethanolamine (E.coli)  (cytosol)
   Genes: WP_071827234.1

128. Lysophospholipase L (acyl-glycerophosphoethanolamine) (LPLIPA2)
   H2O + 0.02 Acyl-glycerophosphoethanolamine (E.coli) → Sn-Glycero-3-phosphoethanolamine + H+ + 0.36 Hexadecanoate (n-C16:0) + 0.07 Hexadecenoate (n-C16:1) + 0.5 Octadecenoate (n-C18:1) + 0.02 Tetradecanoate (n-C14:0) + 0.05 Tetradecenoate (n-C14:1)  (cytosol)

129. Undecaprenyl-diphosphatase (UDCPDP)
   H2O + Undecaprenyl diphosphate → H+ + Phosphate + Undecaprenyl phosphate  (cytosol)
   Genes: WP_045969911.1

130. Undecaprenyl phosphate 4-amino-4-deoxy L-arabinose synthase (UPLA4NT)
   Undecaprenyl phosphate + Uridine 5''-diphospho-{beta}-4-deoxy-4-amino-L-arabinose → Undecaprenyl phosphate-4-amino-4-deoxy-L-arabinose + UDP  (cytosol)
   Genes: WP_045970259.1

131. Undecaprenyl-diphosphatase (periplasm) (UDCPDPpp)
   H2O + Undecaprenyl diphosphate → H+ + Phosphate + Undecaprenyl phosphate  (periplasm)
   Genes: WP_045969911.1

Genes: WP_045970023.1, WP_045972492.1, WP_045971062.1, WP_045972556.1, WP_045973532.1, WP_045968614.1, WP_045971304.1, WP_045971511.1, WP_045972729.1, WP_045972733.1, WP_045969426.1, WP_012989255.1, WP_045968149.1, WP_045968151.1, WP_045968132.1, WP_045968154.1, WP_045972087.1, WP_052705634.1, WP_045970381.1, WP_045968864.1, WP_045968970.1, WP_045973483.1, WP_045970701.1, WP_045971578.1, WP_045967698.1, WP_045968142.1, WP_045970946.1, WP_045967696.1, WP_045968030.1, WP_052705620.1, WP_045971755.1, WP_045972095.1, WP_045968319.1, WP_071827234.1, WP_045968143.1, WP_045968145.1, WP_045967916.1, WP_045967918.1, WP_045968140.1, WP_045972362.1, WP_045972099.1, WP_045968138.1, WP_045967914.1, WP_045968136.1, WP_045972794.1, WP_045972091.1, WP_045973629.1, WP_045972089.1, WP_045968032.1, WP_045969911.1, WP_045970944.1, WP_045972097.1, WP_045970259.1